Pathway: Biosynthesis of various plant secondary metabolites - Gossypium arboreum (tree cotton)
KEGG pathway gab00999
Organism: Gossypium arboreum (tree cotton) (Eukaryotes > Plants > Eudicots > Mallow family)
Derived from the reference map by orthology, which does not show that the pathway is active here.
Class: Metabolism > Biosynthesis of other secondary metabolites

Mugineic acid biosynthesis, methionine => 3-epihydroxymugineic acid (module M00953, partly present)
1) L-Methionine => S-Adenosyl-L-methionine. Orthophosphate + Diphosphate + S-Adenosyl-L-methionine <=> ATP + L-Methionine + H2O (R00177, EC 2.5.1.6). Catalysed by S-adenosylmethionine synthetase: 108450559, 108453050, 108458097, 108458124, 108469772, 108471143, 108474067, 108476119, 108479327.
2) S-Adenosyl-L-methionine => Nicotianamine. 3 S-Adenosyl-L-methionine <=> 3 5'-Methylthioadenosine + Nicotianamine (R00075, EC 2.5.1.43). Catalysed by nicotianamine synthase: 108463453, 108468137, 108469508, 108472923, 108485933.
3) Nicotianamine => 3''-Deamino-3''-oxonicotianamine. Reaction R07277. No gene is listed for this step.
4) 3''-Deamino-3''-oxonicotianamine => 2'-Deoxymugineic acid. 2'-Deoxymugineic acid + NAD+ <=> 3''-Deamino-3''-oxonicotianamine + NADH + H+ (R07141, EC 1.1.1.285). Catalysed by 3''-deamino-3''-oxonicotianamine reductase: 108474642, 108474677, 108475326, 108475455, 108476143, 108480437, 108482433. Alternatively: 2'-Deoxymugineic acid + NADP+ <=> 3''-Deamino-3''-oxonicotianamine + NADPH + H+ (R07142, EC 1.1.1.285). Catalysed by 3''-deamino-3''-oxonicotianamine reductase: 108474642, 108474677, 108475326, 108475455, 108476143, 108480437, 108482433.
5) 2'-Deoxymugineic acid => Mugineic acid. Reaction R07185. No gene is listed for this step.
6) Mugineic acid => 3-Epihydroxymugineic acid. Reaction R07186. No gene is listed for this step.
7) From the product of step 4: 2'-Deoxymugineic acid => 3-Epihydroxy-2'-deoxymugineic acid. Reaction R07187. No gene is listed for this step.
8) 3-Epihydroxy-2'-deoxymugineic acid => 3-Epihydroxymugineic acid. Reaction R12826. No gene is listed for this step.

Further reactions
(S)-2,3-Epoxysqualene <=> beta-Amyrin (R06469, EC 5.4.99.39). Catalysed by beta-amyrin synthase: 108450227.
beta-Amyrin => Oleanolic acid. beta-Amyrin + 3 Oxygen + 3 [Reduced NADPH---hemoprotein reductase] <=> Oleanolic acid + 3 [Oxidized NADPH---hemoprotein reductase] + 4 H2O (R10924, EC 1.14.14.126). Catalysed by beta-amyrin 28-monooxygenase: 108451497, 108462699, 108465546, 108477746, 108488461.
(+)-Pinoresinol => Lariciresinol. Lariciresinol + NADP+ <=> (+)-Pinoresinol + NADPH + H+ (R10225, EC 1.23.1.1). Catalysed by pinoresinol/lariciresinol reductase: 108468897, 108468899.
Lariciresinol => Secoisolariciresinol. Secoisolariciresinol + NADP+ <=> Lariciresinol + NADPH + H+ (R10226, EC 1.23.1.2). Catalysed by pinoresinol/lariciresinol reductase: 108468897, 108468899.
(-)-Pinoresinol => (-)-Lariciresinol. (-)-Lariciresinol + NADP+ <=> (-)-Pinoresinol + NADPH + H+ (R10227, EC 1.23.1.3). Catalysed by pinoresinol/lariciresinol reductase: 108468897, 108468899.
(-)-Lariciresinol => (+)-Secoisolariciresinol. (+)-Secoisolariciresinol + NADP+ <=> (-)-Lariciresinol + NADPH + H+ (R10228, EC 1.23.1.4). Catalysed by pinoresinol/lariciresinol reductase: 108468897, 108468899.
cis-beta-D-Glucosyl-2-hydroxycinnamate => cis-2-Hydroxycinnamate. cis-beta-D-Glucosyl-2-hydroxycinnamate + H2O <=> cis-2-Hydroxycinnamate + D-Glucose (R04998, EC 3.2.1.21). Catalysed by beta-glucosidase: 108451798, 108461195, 108466917, 108468374, 108472058; beta-glucosidase: 108453352, 108457296, 108463650, 108470764, 108472448, 108486426, 108488504, 108489524; beta-glucosidase: 108457027, 108457492, 108461628, 108466309, 108466314, 108476984, 108485723, 108487343, 108488164, 108488453.
Feruloyl-CoA => 6-Hydroxyferuloyl-CoA. Feruloyl-CoA + 2-Oxoglutarate + Oxygen <=> 6-Hydroxyferuloyl-CoA + Succinate + CO2 (R11549, EC 1.14.11.61). Catalysed by feruloyl-CoA 6-hydroxylase: 108453468, 108457145, 108463405, 108463460, 108463463, 108469299, 108469339, 108469473.
Scopoletin => Scopolin. UDP-glucose + Scopoletin <=> UDP + Scopolin (R03594, EC 2.4.1.128). Catalysed by scopoletin glucosyltransferase: 108458552, 108477453, 108484396, 108484495.
Scopoletin => Fraxetin. Scopoletin + 2-Oxoglutarate + Oxygen <=> Fraxetin + Succinate + CO2 (R12222, EC 1.14.11.60). Catalysed by scopoletin 8-hydroxylase: 108452509, 108461393, 108461394, 108480494, 108480495, 108480496, 108480497, 108482454, 108482635.
Fraxetin => Sideretin. Fraxetin + [Reduced NADPH---hemoprotein reductase] + Oxygen <=> Sideretin + [Oxidized NADPH---hemoprotein reductase] + H2O (R12223, EC 1.14.14.164). Catalysed by fraxetin 5-hydroxylase: 108471489.
3-Dehydroshikimate => 3,5-Dehydroshikimate. 3-Dehydroshikimate + NADP+ <=> 3,5-Dehydroshikimate + NADPH + H+ (R12885, EC 1.1.1.25). Catalysed by 3-dehydroquinate dehydratase / shikimate dehydrogenase: 108457513, 108468109.
Gallate => 1-O-Galloyl-beta-D-glucose. UDP-glucose + Gallate <=> UDP + 1-O-Galloyl-beta-D-glucose (R03297, EC 2.4.1.136). Catalysed by gallate 1-beta-glucosyltransferase: 108474855.
